chitin degradation to ethanol in Hypericibacter adhaerens
Subsystem of Hypericibacter-adhaerens (paromita98/RECONSTRUCTION-OF-GENOME-SCALE-METABOLIC-MODEL), a genome-scale metabolic model of Hypericibacter adhaerens. It holds 6 reactions and 8 genes.

1. oxaloacetate carboxy-lyase (pyruvate-forming), EC 1.1.1.40
   H+ + Oxaloacetate => CO2 + Pyruvate  (cytosol)
   Genes: NZ_CP042582_1_2116166_2117368 or NZ_CP042582_1_4633304_4632132 or NZ_CP042582_1_5497400_5498599
   KEGG R00217; MetaNetX MNXR102097

2. Acetate:CoA ligase (AMP-forming), EC 6.2.1.1
   ATP + CoA + Acetate => PPi + H+ + AMP + Acetyl-CoA  (cytosol)
   Genes: NZ_CP042582_1_4419776_4417920 or NZ_CP042582_1_5473348_5471387 or NZ_CP042582_1_5735151_5733220
   KEGG R00235; MetaNetX MNXR95413

3. acetyl-CoA:glyoxylate C-acetyltransferase (thioester-hydrolysing, carboxymethyl-forming), EC 2.3.3.9, 4.1.3.2
   H2O + Glyoxalate + Acetyl-CoA => H+ + CoA + L-Malate  (cytosol)
   KEGG R00472; MetaNetX MNXR101347

4. (S)-malate:NAD+ oxidoreductase (decarboxylating), EC 1.1.1.38
   NAD + L-Malate => CO2 + Pyruvate + NADH  (cytosol)
   Genes: NZ_CP042582_1_2116202_2117374 or NZ_CP042582_1_4633304_4632132 or NZ_CP042582_1_5497379_5498635
   KEGG R00214; MetaNetX MNXR101446

5. ATP:acetate adenylyltransferase, EC 6.2.1.1
   ATP + Acetate => PPi + Acetyl adenylate  (cytosol)
   Genes: NZ_CP042582_1_4419776_4417920 or NZ_CP042582_1_5473348_5471387 or NZ_CP042582_1_5735151_5733220
   KEGG R00316; MetaNetX MNXR105307

6. acetyl adenylate:CoA acetyltransferase, EC 6.2.1.1
   CoA + Acetyl adenylate => H+ + AMP + Acetyl-CoA  (cytosol)
   Genes: NZ_CP042582_1_4419776_4417920 or NZ_CP042582_1_5473348_5471387 or NZ_CP042582_1_5735151_5733220
   KEGG R00236; MetaNetX MNXR105304

Genes: NZ_CP042582_1_2116202_2117374, NZ_CP042582_1_4633304_4632132, NZ_CP042582_1_5497379_5498635, NZ_CP042582_1_2116166_2117368, NZ_CP042582_1_5497400_5498599, NZ_CP042582_1_4419776_4417920, NZ_CP042582_1_5473348_5471387, NZ_CP042582_1_5735151_5733220